Trehalose biosynthesis in Streptomyces zagrosensis

Class: Glycan biosynthesis. Proteins placed by automatic annotation (unreviewed entries).

Member: trehalose-phosphatase (EC 3.1.3.12). Genes: FHS42_001570 (A0A7W9Q6G3)
  alpha,alpha-trehalose 6-phosphate + H2O = alpha,alpha-trehalose + phosphate [RHEA:23420]
Other members. Genes: FHS42_003159 (A0A7W9Q9Y4)
